Pyrimidine degradation in Brevibacillus brevis NBRC 100599

Genome GCF_000010165.1 (Bacilli); 7 of 7 orthologous groups present.

- SsuD, Pyrimidine monooxygenase RutA (COG2141; EC 1.14.99.46): BBR47_RS01815 (WP_012684052.1, 350 aa), BBR47_RS13375 (WP_015890922.1, 319 aa), BBR47_RS20405 (WP_015892329.1, 341 aa), BBR47_RS27805 (WP_041749703.1, 350 aa), BBR47_RS29075 (WP_015893986.1, 352 aa)
  (1) uracil + FMNH2 + NADH + O2 = (Z)-3-ureidoacrylate + FMN + NAD(+) + H2O + H(+). (2) thymine + FMNH2 + NADH + O2 = (Z)-2-methylureidoacrylate + FMN + NAD(+) + H2O + H(+)
- PncA, Ureidoacrylate amidohydrolase (COG1335; EC 3.5.1.110): BBR47_RS05900 (WP_007729905.1, 181 aa), BBR47_RS10420 (WP_012685736.1, 210 aa), BBR47_RS16020 (WP_015891468.1, 175 aa), BBR47_RS25385 (WP_015893303.1, 185 aa)
  (1) (Z)-3-ureidoacrylate + H2O + H(+) = (Z)-3-aminoacrylate + NH4(+) + CO2. (2) (Z)-2-methylureidoacrylate + H2O + H(+) = (Z)-2-methylaminoacrylate + NH4(+) + CO2
- RidA, Enamine deaminase RidA (COG0251; EC 3.5.99.10): BBR47_RS00300 (WP_012683812.1, 135 aa), BBR47_RS00635 (WP_012683869.1, 126 aa), BBR47_RS15075 (WP_015891269.1, 153 aa), BBR47_RS22635 (WP_015892760.1, 126 aa), BBR47_RS23075 (WP_015892842.1, 314 aa)
  (1) 2-iminobutanoate + H2O = 2-oxobutanoate + NH4(+). (2) 2-iminopropanoate + H2O = pyruvate + NH4(+)
- NfnB, Malonic semialdehyde reductase (COG0778; EC 1.1.1.298): BBR47_RS01745 (WP_012684036.1, 213 aa), BBR47_RS01930 (WP_012684077.1, 212 aa), BBR47_RS02325 (WP_012684154.1, 210 aa), BBR47_RS07850 (WP_012685229.1, 217 aa), BBR47_RS13745 (WP_015891001.1, 537 aa), BBR47_RS15200 (WP_015891294.1, 249 aa), BBR47_RS16430 (WP_015891551.1, 215 aa), BBR47_RS19770 (WP_015892205.1, 197 aa), BBR47_RS21705 (WP_015892567.1, 183 aa), BBR47_RS21710 (WP_015892568.1, 260 aa), BBR47_RS22625 (WP_015892758.1, 185 aa), BBR47_RS25830 (WP_015893391.1, 220 aa), BBR47_RS30005 (WP_041749206.1, 446 aa)
  3-hydroxypropanoate + NADP(+) = 3-oxopropanoate + NADPH + H(+)
- YdfG, 3-hydroxy acid dehydrogenase (COG4221; 1.1.1.298;EC 1.1.1.381): BBR47_RS06245 (WP_012684900.1, 233 aa), BBR47_RS25065 (WP_015893242.1, 278 aa)
  3-hydroxypropanoate + NADP(+) = 3-oxopropanoate + NADPH + H(+); L-allo-threonine + NADP(+) = aminoacetone + CO2 + NADPH
- RutF, NADH-flavin reductase (COG1853; EC 1.5.1.42): BBR47_RS04675 (WP_012684603.1, 200 aa), BBR47_RS16735 (WP_015891612.1, 212 aa), BBR47_RS20435 (WP_015892334.1, 206 aa)
  FMNH2 + NAD(+) = FMN + NADH + 2 H(+)
- UraA, Xanthine/uracil permease (COG2233): BBR47_RS05740 (WP_012684800.1, 443 aa), BBR47_RS18920 (WP_015892038.1, 449 aa), BBR47_RS22135 (WP_015892652.1, 436 aa)
